Organism: Prasinoderma coloniale
Source: MapMan bin assignment (PLAZA 5.0)

Nuclease component CPSF73-I (1):
PRCOL_00001441

MapMan bin: RNA processing > RNA 3'-end processing > snRNA maturation > DSP snRNA processing complex
Identifier: 16.3.2.1
Parent bin: RNA processing > RNA 3'-end processing > snRNA maturation
Child terms with annotated genes: RNA processing > RNA 3'-end processing > snRNA maturation > DSP snRNA processing complex > nuclease component CPSF73-I (1)
